CTP biosynthesis via salvage pathway in Apis cerana

Class: Pyrimidine metabolism. Proteins placed by automatic annotation (unreviewed entries).

Sub-pathway: CTP from cytidine
Step 1 of 3: uridine/cytidine kinase (EC 2.7.1.48). Genes: ACCB05006 (V9IFB5)
  cytidine + ATP = CMP + ADP + H(+) [RHEA:24674]
  uridine + ATP = UMP + ADP + H(+) [RHEA:16825]
